L-lysine biosynthesis via DAP pathway in Nocardioides marinisabuli

Class: Amino-acid biosynthesis. Proteins placed by automatic annotation (unreviewed entries).

Sub-pathway: (S)-tetrahydrodipicolinate from L-aspartate
Step 1 of 4: aspartate kinase (EC 2.7.2.4). Genes: BKA08_001560 (A0A7Y9JPR9)
  L-aspartate + ATP = 4-phospho-L-aspartate + ADP [RHEA:23776]
Step 2 of 4: aspartate-semialdehyde dehydrogenase (EC 1.2.1.11). Genes: asd (BKA08_001561, A0A7Y9JR86)
  L-aspartate 4-semialdehyde + phosphate + NADP(+) = 4-phospho-L-aspartate + NADPH + H(+) [RHEA:24284]
Step 3 of 4: 4-hydroxy-tetrahydrodipicolinate synthase (EC 4.3.3.7). Genes: dapA (BKA08_002960, A0A7Y9F316)
  L-aspartate 4-semialdehyde + pyruvate = (2S,4S)-4-hydroxy-2,3,4,5-tetrahydrodipicolinate + H2O + H(+) [RHEA:34171]
Step 4 of 4: 4-hydroxy-tetrahydrodipicolinate reductase (EC 1.17.1.8). Genes: dapB (BKA08_002650, A0A7Y9F2I0)
  (S)-2,3,4,5-tetrahydrodipicolinate + NADP(+) + H2O = (2S,4S)-4-hydroxy-2,3,4,5-tetrahydrodipicolinate + NADPH + H(+) [RHEA:35331]
  (S)-2,3,4,5-tetrahydrodipicolinate + NAD(+) + H2O = (2S,4S)-4-hydroxy-2,3,4,5-tetrahydrodipicolinate + NADH + H(+) [RHEA:35323]

Sub-pathway: LL-2,6-diaminopimelate from (S)-tetrahydrodipicolinate (succinylase route)
Step 1 of 3: 2,3,4,5-tetrahydropyridine-2,6-dicarboxylate N-succinyltransferase (EC 2.3.1.117). Genes: dapD (BKA08_002200, A0A7Y9F1N8)
  (S)-2,3,4,5-tetrahydrodipicolinate + succinyl-CoA + H2O = (S)-2-succinylamino-6-oxoheptanedioate + CoA [RHEA:17325]

Sub-pathway: DL-2,6-diaminopimelate from LL-2,6-diaminopimelate
Step 1 of 1: diaminopimelate epimerase (EC 5.1.1.7). Genes: dapF (BKA08_001964, A0A7Y9JR09)
  (2S,6S)-2,6-diaminopimelate = meso-2,6-diaminopimelate [RHEA:15393]

Sub-pathway: L-lysine from DL-2,6-diaminopimelate
Step 1 of 1: diaminopimelate decarboxylase (EC 4.1.1.20). Genes: lysA (BKA08_003900, A0A7Y9JRV1)
  meso-2,6-diaminopimelate + H(+) = L-lysine + CO2 [RHEA:15101]
